Organism: Runella slithyformis DSM 19594. Proteins placed by automatic annotation (unreviewed entries).

Sub-pathway: L-glutamate from L-proline
Step 2 of 2: L-glutamate gamma-semialdehyde dehydrogenase (EC 1.2.1.88). Genes: Runsl_1480 (A0A7U3ZIS1)
  L-glutamate 5-semialdehyde + NAD(+) + H2O = L-glutamate + NADH + 2 H(+) [RHEA:30235]

Pathway: L-proline degradation into L-glutamate (amino-acid degradation) in Runella slithyformis DSM 19594.
